Clusters of the STRING functional association network
Organism: Capsicum annuum

Mostly uncharacterized, incl. SRC2/BAP, C2 domain, and PAN-like domain: T459_03408, T459_19299, T459_35338, T459_25281, T459_24009, T459_20300, T459_20362, T459_20338, T459_20303, T459_20356, T459_20363, T459_20307, T459_13948, T459_11676, T459_12035, T459_09634, T459_09671, T459_10272, T459_04530, T459_06307, T459_00990, T459_02691, T459_03105
Mixed, incl. PAN-like domain, and Growth-regulating factor: T459_35338, T459_25281, T459_24009, T459_20300, T459_20362, T459_20338, T459_20303, T459_20356, T459_20363, T459_20307, T459_11676, T459_09634, T459_09671, T459_00990, T459_02691
Mixed, incl. PAN-like domain, and S-locus glycoprotein domain: T459_25281, T459_20362, T459_20338, T459_20307, T459_09634
Mixed, incl. Growth-regulating factor, and Senescence regulator: T459_24009, T459_20300, T459_20363, T459_11676, T459_09671, T459_00990
Mixed, incl. SRC2/BAP, C2 domain, and Ovate protein family: T459_19299, T459_13948, T459_10272, T459_06307, T459_03105
Mostly uncharacterized, incl. RNA repair, and VWA / Hh  protein intein-like: T459_33520, T459_27140, T459_17230, T459_17599, T459_06901, T459_00620, T459_15615, T459_19801, T459_34818, T459_34811, T459_34614, T459_34214, T459_33519, T459_32453, T459_31835, T459_29260, T459_27041, T459_28758, T459_24914, T459_25767, T459_22954, T459_23694, T459_19013, T459_19714, T459_18547, T459_11657, T459_08049, T459_08121, T459_10045, T459_10044, T459_10219, T459_10574, T459_05859, T459_05947, T459_06302, T459_07064, T459_00029, T459_00090, T459_02602, T459_02960
Mostly uncharacterized, incl. RNA repair, and VWA / Hh  protein intein-like: T459_33520, T459_27140, T459_17230, T459_17599, T459_06901, T459_00620, T459_15615, T459_34811, T459_34614, T459_34214, T459_33519, T459_32453, T459_31835, T459_28758, T459_24914, T459_25767, T459_22954, T459_23694, T459_19013, T459_18547, T459_08049, T459_10045, T459_10044, T459_10219, T459_10574, T459_05859, T459_05947, T459_06302, T459_00029, T459_00090, T459_02602, T459_02960
Mostly uncharacterized, incl. RNA repair, and VWA / Hh  protein intein-like: T459_33520, T459_17230, T459_17599, T459_06901, T459_15615, T459_34811, T459_33519, T459_32453, T459_31835, T459_28758, T459_22954, T459_23694, T459_19013, T459_18547, T459_08049, T459_10045, T459_10044, T459_10219, T459_10574, T459_05947, T459_00029, T459_00090, T459_02602, T459_02960
Mostly uncharacterized, incl. Temperature compensation of the circadian clock, and Protein DMP: T459_33520, T459_17230, T459_06901, T459_34811, T459_32453, T459_31835, T459_22954, T459_23694, T459_19013, T459_18547, T459_08049, T459_10574, T459_05947, T459_00029, T459_02960
Mixed, incl. F-box protein EID1-like, and Root cap: T459_33520, T459_06901, T459_34811, T459_31835, T459_22954, T459_23694, T459_19013, T459_18547, T459_00029, T459_02960
Mixed, incl. F-box protein EID1-like, and Family of unknown function (DUF716): T459_06901, T459_31835, T459_19013, T459_18547, T459_00029
Mixed, incl. RNA repair, and VWA / Hh  protein intein-like: T459_17599, T459_33519, T459_28758, T459_10045, T459_10044, T459_00090, T459_02602
Mixed, incl. Phosphatidylethanolamine-binding protein, eukaryotic, and Enoyl-CoA hydratase/isomerase domain: orf279, T459_31747, T459_03286, T459_06743, T459_08215, T459_12702, T459_10757, T459_09320, T459_13039, T459_12027, T459_14716, SP, T459_29491, T459_29735, T459_28130, T459_24800, T459_25053, T459_25083, T459_19344, T459_17012, T459_18387, T459_14121, T459_15556, T459_11316, T459_13299, T459_08669, T459_01860, T459_02260
Mixed, incl. Mitochondrial mRNA modification, and Pentacotripeptide-repeat region of PRORP: T459_27140, T459_00620, T459_34614, T459_34214, T459_24914, T459_25767, T459_05859, T459_06302
Mixed, incl. Enoyl-CoA hydratase/isomerase domain, and Phosphatidylethanolamine-binding protein, eukaryotic: orf279, T459_31747, T459_03286, T459_06743, T459_08215, T459_12702, T459_10757, T459_14716, T459_29491, T459_29735, T459_28130, T459_24800, T459_25083, T459_19344, T459_17012, T459_18387, T459_14121, T459_15556, T459_11316, T459_08669, T459_01860
Mixed, incl. Focadhesin/RST1, and mRNA stabilization: T459_19801, T459_34818, T459_19714, T459_11657, T459_08121, T459_07064
Mixed, incl. Regulation of seed dormancy process, and DNA demethylase activity: T459_03094, T459_11600, T459_32828, T459_31965, T459_25349, T459_05534
Mixed, incl. G-box binding factor 1-like, bZIP domain, plant, and GDSL lipase/esterase: T459_31305, T459_03845, T459_29672, T459_17595, T459_10679, T459_34345, T459_12202, T459_19784, T459_35464, T459_32972, T459_32971, T459_32999, T459_32970, T459_31729, T459_29768, T459_28835, T459_25381, T459_22758, T459_24228, T459_21523, T459_19838, T459_20230, T459_20344, T459_15650, T459_16738, T459_17242, T459_17951, T459_13914, T459_15040, T459_11412, T459_05562, T459_06295, T459_00099, BZIP1
Mixed, incl. GDSL lipase/esterase, and T-complex 11: T459_31305, T459_29672, T459_17595, T459_12202, T459_35464, T459_32972, T459_32971, T459_32999, T459_32970, T459_31729, T459_28835, T459_24228, T459_21523, T459_19838, T459_20230, T459_20344, T459_16738, T459_17242, T459_17951, T459_13914, T459_15040, T459_11412, T459_05562
Mostly uncharacterized, incl. T-complex 11, and Root cap: T459_31305, T459_17595, T459_12202, T459_35464, T459_31729, T459_28835, T459_24228, T459_21523, T459_19838, T459_16738, T459_17242, T459_17951, T459_13914, T459_15040, T459_11412
Mixed, incl. Root cap, and LysM domain: T459_31305, T459_12202, T459_31729, T459_21523, T459_19838, T459_17951, T459_13914
Mixed, incl. Enoyl-CoA hydratase/isomerase domain, and Respiratory chain complex III assembly: orf279, T459_31747, T459_03286, T459_08215, T459_10757, T459_14716, T459_29735, T459_28130, T459_25083, T459_19344, T459_17012, T459_14121, T459_08669, T459_01860
GDSL lipase/esterase-like, plant, and PMR5 N terminal Domain: T459_29672, T459_32972, T459_32971, T459_32999, T459_20230, T459_20344, T459_05562
Mixed, incl. G-box binding factor 1-like, bZIP domain, plant, and Uncharacterized protein At4g06598-like: T459_03845, T459_10679, T459_34345, T459_19784, T459_29768, T459_25381, T459_22758, T459_15650, T459_06295, T459_00099, BZIP1
Uncharacterized protein At4g06598-like, and G-box binding factor 1-like, bZIP domain, plant: T459_29768, T459_15650, T459_06295, T459_00099, BZIP1
Respiratory chain complex III assembly, and Enoyl-CoA hydratase/isomerase domain: orf279, T459_03286, T459_08215, T459_10757, T459_19344, T459_17012, T459_08669, T459_01860
Mixed, incl. Protein of unknown function DUF604, and Leucine-rich repeat, cysteine-containing subtype: T459_03452, T459_28088, T459_28079, Ppx, T459_32595, T459_31352, T459_28089, T459_28156, T459_25131, T459_19881, T459_20463, T459_20995, T459_21009, T459_21005, T459_21011, T459_21080, T459_21078, T459_21085, T459_15633, T459_16300, T459_16800, T459_14642, T459_14643, T459_13193, T459_13194, T459_08428, T459_08427, T459_09112, T459_04155, T459_01007, T459_01571
Mixed, incl. Protein of unknown function DUF604, and Fanconi anaemia nuclear complex: T459_03452, T459_28088, T459_28079, Ppx, T459_32595, T459_31352, T459_28089, T459_28156, T459_25131, T459_19881, T459_20463, T459_20995, T459_21080, T459_15633, T459_16300, T459_16800, T459_14642, T459_14643, T459_13193, T459_13194, T459_08428, T459_08427, T459_09112, T459_04155, T459_01007, T459_01571
Mixed, incl. Protein of unknown function DUF604, and Fanconi anaemia nuclear complex: T459_03452, T459_28088, T459_28079, Ppx, T459_32595, T459_28089, T459_28156, T459_25131, T459_19881, T459_15633, T459_16800, T459_14642, T459_14643, T459_13193, T459_13194, T459_08428, T459_08427, T459_09112, T459_04155, T459_01007, T459_01571
Mixed, incl. Fanconi anaemia nuclear complex, and Protein of unknown function DUF604: T459_03452, T459_28088, T459_28079, Ppx, T459_32595, T459_25131, T459_19881, T459_16800, T459_14642, T459_14643, T459_08428, T459_08427, T459_04155, T459_01007, T459_01571
Mixed, incl. Fanconi anaemia nuclear complex, and ATPase, V1 complex, subunit H: T459_03452, Ppx, T459_32595, T459_25131, T459_19881, T459_16800, T459_08428, T459_08427, T459_04155, T459_01007
Mixed, incl. ATPase, V1 complex, subunit H, and Fanconi anaemia nuclear complex: Ppx, T459_25131, T459_19881, T459_16800, T459_08428
Mixed, incl. Defense response to Gram-negative bacterium, and FAD dependent protein: T459_27424, T459_09623, T459_07391, T459_18807, T459_19701, T459_19703, T459_34101, T459_29447, T459_31174, T459_27737, T459_25592, T459_26544, T459_24036, T459_24371, T459_21970, T459_18789, T459_18811, T459_18816, T459_19700, T459_20049, T459_20048, T459_20045, T459_21052, T459_11114, T459_12951, T459_09105, T459_09448, T459_10810, T459_06381, T459_07098, T459_01929, T459_02611, T459_03821
Mixed, incl. Defense response to Gram-negative bacterium, and Phytolongin: T459_09623, T459_07391, T459_19701, T459_19703, T459_34101, T459_29447, T459_31174, T459_27737, T459_25592, T459_26544, T459_24036, T459_24371, T459_19700, T459_20049, T459_20048, T459_20045, T459_11114, T459_12951, T459_09105, T459_10810, T459_06381, T459_01929, T459_02611
Mixed, incl. Defense response to Gram-negative bacterium, and Phytolongin: T459_09623, T459_07391, T459_19701, T459_19703, T459_29447, T459_31174, T459_27737, T459_26544, T459_24036, T459_19700, T459_20049, T459_20048, T459_20045, T459_11114, T459_09105, T459_10810, T459_06381, T459_01929
Mixed, incl. Phytolongin, and Rubber elongation factor: T459_09623, T459_31174, T459_27737, T459_20045, T459_11114, T459_10810
Defense response to Gram-negative bacterium, and Receptor-like kinase WAK-like: T459_07391, T459_19700, T459_20049, T459_20048, T459_09105, T459_01929
Mixed, incl. Dehiscence, and Kinesin motor domain: T459_34101, T459_25592, T459_24371, T459_12951, T459_02611
FAD dependent protein, and QWRF family: T459_18807, T459_18789, T459_18811, T459_18816, T459_21052, T459_07098
Mixed, incl. Methyltransferase, alpha-helical capping domain, and Calcium/proton exchanger: T459_21235, T459_10290, T459_09909, T459_31399, T459_25188, T459_21229, T459_21233, T459_21239, T459_21238, T459_21394, T459_21396, T459_13589, T459_14286, T459_11238, T459_11237, T459_10234, T459_10226, T459_05070, T459_05945, T459_05944, T459_01286, T459_03852, T459_04059
